Lipid metabolism > lipid degradation > fatty acid degradation > peroxisomal long-chain acyl-CoA synthetase (LACS6/7)
Oryza sativa ssp. japonica, MapMan bin assignment (PLAZA 5.0)

Identifier: 5.7.3.1
Parent bin: Lipid metabolism > lipid degradation > fatty acid degradation

Genes assigned to this bin (2):
- LOC4351483 (long chain acyl-CoA synthetase 6, peroxisomal)
- LOC4349764 (long chain acyl-CoA synthetase 6, peroxisomal)
